Arginine biosynthesis II (acetyl cycle)

Organism: Humulus lupulus var. lupulus
Source: Plant Reactome R-HLP-1119622; GO: obsolete L-arginine biosynthetic process via ornithine (GO:0042450)

Inferred computationally, by protein orthology, from the curated rice pathway; names of forms and residue numbers follow that pathway's proteins.

Parent pathway: Amino acid biosynthesis

Steps in order:

Reaction 1: Conversion of NAcGlu to N-acetylglutamyl phosphate
Inputs: NAcGlu + ATP
Outputs: N-acetylglutamyl-phosphate + ADP
Takes place in: plastid stroma
Enzyme or catalyst: HUMLU_pri_000041F.g117.t1, acetylglutamate kinase activity (EC 2.7.2.8)
Where:
  NAcGlu = N-acetyl-L-glutamic acid
  N-acetylglutamyl-phosphate = N-acetyl-L-gamma-glutamyl phosphate
Next: step 2

Reaction 2: Conversion of N-acetylglutamyl phosphate to N-acetyl-L-glutamate-5-semialdehyde
Inputs: N-acetylglutamyl-phosphate + NADPH
Outputs: N-acetyl-L-glutamate 5-semialdehyde + NADP+ + Pi
Takes place in: plastid stroma
Enzyme or catalyst: Homologues of N-acetyl-gamma-glutamyl-phosphate reductase, N-acetyl-gamma-glutamyl-phosphate reductase (NADP+) activity (EC 1.2.1.38)
Where:
  N-acetyl-L-glutamate 5-semialdehyde = 2-acetamido-5-oxopentanoic acid
  Homologues of N-acetyl-gamma-glutamyl-phosphate reductase = any of HUMLU_pri_002384F.g21.t1, HUMLU_pri_002351F.g8.t2
Next: step 3

Reaction 3: Conversion of L-Glu to N-acetyl-L-ornithine
Inputs: L-Glu + N-acetyl-L-glutamate 5-semialdehyde
Outputs: N-acetyl-L-ornithine + 2OG
Takes place in: plastid stroma
Enzyme or catalyst: Homologues of acetylornithine transaminase, aspartate-semialdehyde dehydrogenase (NADP+) activity (EC 1.2.1.11)
Where:
  L-Glu = L-glutamate(1-)
  N-acetyl-L-ornithine = N(2)-acetyl-L-ornithine
  2OG = 2-oxoglutarate(2-)
  Homologues of acetylornithine transaminase = any of HUMLU_pri_005455F.g7.t1, HUMLU_pri_009476F.g2.t1
Next: step 4
Leads on, in another pathway, to: Synthesis of L-Ornithine catalyzed by deacetylase (in Arginine biosynthesis)

Reaction 4: Synthesis of L-Ornithine catalyzed by acetyltransferase
Inputs: N-acetyl-L-ornithine + L-Glu
Outputs: L-Orn + NAcGlu
Takes place in: plastid stroma
Enzyme or catalyst: Homologues of Glutamate-N-acetyltransferase, L-glutamate N-acetyltransferase activity, acting on acetyl-L-ornithine as donor (EC 2.3.1.35)
Where:
  L-Orn = L-ornithinium(1+)
  Homologues of Glutamate-N-acetyltransferase = any of HUMLU_pri_001027F.g1.t1, HUMLU_pri_006080F.g6.t4
Next: step 5
Leads on, in another pathway, to: ornithine carbamoyltransferase (in Proline biosynthesis V (from arginine)); Conversion of L-Ornithine to L-citrulline (in Arginine biosynthesis); ornithine carbamoyltransferase (L-ornithine to L-citrulline) (in Citrulline biosynthesis)

Reaction 5: Ornithine carbamoyltransferase
Inputs: L-Orn + CAP
Outputs: L-Cit + Pi
Takes place in: plastid stroma
Where:
  CAP = carbamoyl phosphate
  L-Cit = L-citrulline zwitterion

Reaction 6: Conversion of L-citrulline to L-argininosuccinate
Inputs: L-Asp + L-Cit + ATP
Outputs: N-(L-Arginino)succinate + PPi + adenosine 5'-monophosphate
Takes place in: plastid stroma
Enzyme or catalyst: Homologues of argininosuccinate synthase, argininosuccinate synthase activity (EC 6.3.4.5)
Where:
  L-Asp = L-aspartate(1-)
  N-(L-Arginino)succinate = (N(omega)-L-arginino)succinate(1-)
  Homologues of argininosuccinate synthase = any of HUMLU_pri_002029F.g23.t1, HUMLU_pri_000658F.g33.t1, HUMLU_pri_000956F.g28.t1, HUMLU_pri_001134F.g10.t1
Follows, from another pathway: Conversion of L-Ornithine to L-citrulline (in Arginine biosynthesis)
Next: step 7

Reaction 7: Synthesis of Arginine from L-argininosuccinate
Inputs: N-(L-Arginino)succinate
Outputs: L-Arg + FUMA
Takes place in: plastid stroma
Enzyme or catalyst: Homologues of argininosuccinate lyase, argininosuccinate lyase activity (EC 4.3.2.1)
Where:
  L-Arg = L-argininium(1+)
  FUMA = fumarate(1-)
  Homologues of argininosuccinate lyase = any of HUMLU_pri_001596F.g6.t1, HUMLU_pri_001881F.g29.t2
Leads on, in another pathway, to: arginase (in Citrulline biosynthesis); Conversion of arginine to ornithine (in Arginine degradation)

Genes (13): HUMLU_pri_000041F.g117.t1, HUMLU_pri_000658F.g33.t1, HUMLU_pri_000956F.g28.t1, HUMLU_pri_001027F.g1.t1, HUMLU_pri_001134F.g10.t1, HUMLU_pri_001596F.g6.t1, HUMLU_pri_001881F.g29.t2, HUMLU_pri_002029F.g23.t1, HUMLU_pri_002351F.g8.t2, HUMLU_pri_002384F.g21.t1, HUMLU_pri_005455F.g7.t1, HUMLU_pri_006080F.g6.t4, HUMLU_pri_009476F.g2.t1